Organism: Gimesia maris CA11, genome GCF_007747015.1 (Planctomycetota); 2 of 2 orthologous groups of one pathway present.

- AdhE, Succinate-semialdehyde dehydrogenase (COG1012; EC 1.2.1.16): CA11_RS02060 (WP_232103013.1, 472 aa), CA11_RS06245 (WP_154897880.1, 565 aa), CA11_RS06430 (WP_154897892.1, 1004 aa), CA11_RS07480 (WP_154898025.1, 512 aa), CA11_RS09185 (WP_154898245.1, 456 aa), CA11_RS12800 (WP_154898813.1, 478 aa), CA11_RS14970 (WP_154899370.1, 492 aa), CA11_RS15870 (WP_154899605.1, 527 aa), CA11_RS16210 (WP_154899717.1, 490 aa), CA11_RS18485 (WP_154900163.1, 497 aa), CA11_RS24050 (WP_154901101.1, 476 aa)
- PutA, Proline dehydrogenase (COG0506; EC 1.5.5.2): CA11_RS06430 (WP_154897892.1, 1004 aa)

Pathway or system: Proline degradation.
